Malonyl-CoA biosynthesis in Penicillium ucsense

Class: Lipid metabolism. Proteins placed by automatic annotation (unreviewed entries).

Sub-pathway: malonyl-CoA from acetyl-CoA
Step 1 of 1: biotin carboxylase (EC 6.3.4.14); acetyl-CoA carboxylase (EC 6.4.1.2). Genes: PECM_007731 (A0A8J8W050)
  N(6)-biotinyl-L-lysyl-[protein] + hydrogencarbonate + ATP = N(6)-carboxybiotinyl-L-lysyl-[protein] + ADP + phosphate + H(+) [RHEA:13501]
  hydrogencarbonate + acetyl-CoA + ATP = malonyl-CoA + ADP + phosphate + H(+) [RHEA:11308]
